MapMan bin: External stimuli response > pathogen > defense mechanisms > systemic acquired resistance (SAR) > regulatory protein (NPR1)
Species: Solanum lycopersicum
Database: MapMan bin assignment (MapMan store resource 539)
Identifier: 26.9.3.1.1
Parent bin: External stimuli response > pathogen > defense mechanisms > systemic acquired resistance (SAR)

Genes assigned to this bin (1):
- NPR1 (regulatory protein NPR1)
